Organism: Amazona guildingii. Proteins placed by automatic annotation (unreviewed entries).

Sub-pathway: UMP from uridine
Step 1 of 1: uridine/cytidine kinase (EC 2.7.1.48). Genes: Uck1 (AMAGUI_R06104, A0A7L0M900), Uckl1_1 (AMAGUI_R14518, A0A7L0MXK6)
  uridine + ATP = UMP + ADP + H(+) [RHEA:16825]
  cytidine + ATP = CMP + ADP + H(+) [RHEA:24674]
Step 1 of 1: uridine/cytidine kinase (EC 2.7.1.48). Genes: Uck2 (AMAGUI_R11366, A0A7L0MQ83), Uckl1_0 (AMAGUI_R06303, A0A7L0MSS7)
  cytidine + ATP = CMP + ADP + H(+) [RHEA:24674]
  uridine + ATP = UMP + ADP + H(+) [RHEA:16825]

Sub-pathway: uracil from uridine (phosphorylase route)
Step 1 of 1: uridine phosphorylase (EC 2.4.2.3); pyrimidine-nucleoside phosphorylase (EC 2.4.2.2). Genes: Upp1 (AMAGUI_R11706, A0A7L0MSM0)
  uridine + phosphate = alpha-D-ribose 1-phosphate + uracil [RHEA:24388]

Pathway: UMP biosynthesis via salvage pathway (pyrimidine metabolism) in Amazona guildingii.
